Tp57577_TGAC_v2_gene24274 targets
Trifolium pratense, PlantRegMap

Method: promoter scan with the factor's binding motif, no further support

Genes with the motif in their promoter (493):
Tp57577_TGAC_v2_gene4467, Tp57577_TGAC_v2_gene22984, Tp57577_TGAC_v2_gene31470, Tp57577_TGAC_v2_gene26646, Tp57577_TGAC_v2_gene6054, Tp57577_TGAC_v2_gene6162, Tp57577_TGAC_v2_gene30687, Tp57577_TGAC_v2_gene38967, Tp57577_TGAC_v2_gene6787, Tp57577_TGAC_v2_gene39737, Tp57577_TGAC_v2_gene29051, Tp57577_TGAC_v2_gene27879, Tp57577_TGAC_v2_gene17355, Tp57577_TGAC_v2_gene8263, Tp57577_TGAC_v2_gene21812, Tp57577_TGAC_v2_gene35860, Tp57577_TGAC_v2_gene13415, Tp57577_TGAC_v2_gene23190, Tp57577_TGAC_v2_gene4500, Tp57577_TGAC_v2_gene2720, Tp57577_TGAC_v2_gene1622, Tp57577_TGAC_v2_gene6149, Tp57577_TGAC_v2_gene13083, Tp57577_TGAC_v2_gene27957, Tp57577_TGAC_v2_gene16407,
Tp57577_TGAC_v2_gene640, Tp57577_TGAC_v2_gene27954, Tp57577_TGAC_v2_gene4966, Tp57577_TGAC_v2_gene19854, Tp57577_TGAC_v2_gene17286, Tp57577_TGAC_v2_gene13061, Tp57577_TGAC_v2_gene4213, Tp57577_TGAC_v2_gene1544, Tp57577_TGAC_v2_gene36385, Tp57577_TGAC_v2_gene8282, Tp57577_TGAC_v2_gene38090, Tp57577_TGAC_v2_gene36656, Tp57577_TGAC_v2_gene21069, Tp57577_TGAC_v2_gene32921, Tp57577_TGAC_v2_gene35763, Tp57577_TGAC_v2_gene10104, Tp57577_TGAC_v2_gene31884, Tp57577_TGAC_v2_gene26381, Tp57577_TGAC_v2_gene8881, Tp57577_TGAC_v2_gene13953, Tp57577_TGAC_v2_gene29740, Tp57577_TGAC_v2_gene35157, Tp57577_TGAC_v2_gene24021, Tp57577_TGAC_v2_gene4949, Tp57577_TGAC_v2_gene30552,
Tp57577_TGAC_v2_gene22221, Tp57577_TGAC_v2_gene15173, Tp57577_TGAC_v2_gene38025, Tp57577_TGAC_v2_gene4167, Tp57577_TGAC_v2_gene7784, Tp57577_TGAC_v2_gene36868, Tp57577_TGAC_v2_gene30259, Tp57577_TGAC_v2_gene26457, Tp57577_TGAC_v2_gene12276, Tp57577_TGAC_v2_gene27319, Tp57577_TGAC_v2_gene28847, Tp57577_TGAC_v2_gene32284, Tp57577_TGAC_v2_gene19927, Tp57577_TGAC_v2_gene24027, Tp57577_TGAC_v2_gene3957, Tp57577_TGAC_v2_gene14330, Tp57577_TGAC_v2_gene17035, Tp57577_TGAC_v2_gene23224, Tp57577_TGAC_v2_gene2245, Tp57577_TGAC_v2_gene34463, Tp57577_TGAC_v2_gene1611, Tp57577_TGAC_v2_gene9461, Tp57577_TGAC_v2_gene2774, Tp57577_TGAC_v2_gene35249, Tp57577_TGAC_v2_gene32045,
Tp57577_TGAC_v2_gene17123, Tp57577_TGAC_v2_gene10721, Tp57577_TGAC_v2_gene8402, Tp57577_TGAC_v2_gene9179, Tp57577_TGAC_v2_gene19608, Tp57577_TGAC_v2_gene28356, Tp57577_TGAC_v2_gene29459, Tp57577_TGAC_v2_gene23265, Tp57577_TGAC_v2_gene24612, Tp57577_TGAC_v2_gene10145, Tp57577_TGAC_v2_gene32868, Tp57577_TGAC_v2_gene25259, Tp57577_TGAC_v2_gene27942, Tp57577_TGAC_v2_gene13822, Tp57577_TGAC_v2_gene23883, Tp57577_TGAC_v2_gene17707, Tp57577_TGAC_v2_gene12369, Tp57577_TGAC_v2_gene14089, Tp57577_TGAC_v2_gene1696, Tp57577_TGAC_v2_gene1509, Tp57577_TGAC_v2_gene34838, Tp57577_TGAC_v2_gene3391, Tp57577_TGAC_v2_gene14885, Tp57577_TGAC_v2_gene10324, Tp57577_TGAC_v2_gene25287,
Tp57577_TGAC_v2_gene1204, Tp57577_TGAC_v2_gene2460, Tp57577_TGAC_v2_gene32305, Tp57577_TGAC_v2_gene10856, Tp57577_TGAC_v2_gene31765, Tp57577_TGAC_v2_gene39399, Tp57577_TGAC_v2_gene10185, Tp57577_TGAC_v2_gene15592, Tp57577_TGAC_v2_gene14896, Tp57577_TGAC_v2_gene3625, Tp57577_TGAC_v2_gene748, Tp57577_TGAC_v2_gene18672, Tp57577_TGAC_v2_gene37461, Tp57577_TGAC_v2_gene2339, Tp57577_TGAC_v2_gene18390, Tp57577_TGAC_v2_gene11268, Tp57577_TGAC_v2_gene15542, Tp57577_TGAC_v2_gene36418, Tp57577_TGAC_v2_gene21749, Tp57577_TGAC_v2_gene6058, Tp57577_TGAC_v2_gene22820, Tp57577_TGAC_v2_gene13343, Tp57577_TGAC_v2_gene18506, Tp57577_TGAC_v2_gene18036, Tp57577_TGAC_v2_gene9134,
Tp57577_TGAC_v2_gene32022, Tp57577_TGAC_v2_gene33533, Tp57577_TGAC_v2_gene1275, Tp57577_TGAC_v2_gene25280, Tp57577_TGAC_v2_gene31240, Tp57577_TGAC_v2_gene24518, Tp57577_TGAC_v2_gene36390, Tp57577_TGAC_v2_gene19569, Tp57577_TGAC_v2_gene32689, Tp57577_TGAC_v2_gene5973, Tp57577_TGAC_v2_gene12311, Tp57577_TGAC_v2_gene22177, Tp57577_TGAC_v2_gene9224, Tp57577_TGAC_v2_gene35231, Tp57577_TGAC_v2_gene21331, Tp57577_TGAC_v2_gene32843, Tp57577_TGAC_v2_gene1373, Tp57577_TGAC_v2_gene11804, Tp57577_TGAC_v2_gene17952, Tp57577_TGAC_v2_gene19297, Tp57577_TGAC_v2_gene24501, Tp57577_TGAC_v2_gene34178, Tp57577_TGAC_v2_gene38615, Tp57577_TGAC_v2_gene30070, Tp57577_TGAC_v2_gene12699,
Tp57577_TGAC_v2_gene31774, Tp57577_TGAC_v2_gene19786, Tp57577_TGAC_v2_gene35617, Tp57577_TGAC_v2_gene272, Tp57577_TGAC_v2_gene33608, Tp57577_TGAC_v2_gene18234, Tp57577_TGAC_v2_gene37018, Tp57577_TGAC_v2_gene38801, Tp57577_TGAC_v2_gene25475, Tp57577_TGAC_v2_gene11491, Tp57577_TGAC_v2_gene10421, Tp57577_TGAC_v2_gene36543, Tp57577_TGAC_v2_gene31003, Tp57577_TGAC_v2_gene13296, Tp57577_TGAC_v2_gene27299, Tp57577_TGAC_v2_gene30732, Tp57577_TGAC_v2_gene25538, Tp57577_TGAC_v2_gene35650, Tp57577_TGAC_v2_gene28556, Tp57577_TGAC_v2_gene32835, Tp57577_TGAC_v2_gene35844, Tp57577_TGAC_v2_gene34803, Tp57577_TGAC_v2_gene8471, Tp57577_TGAC_v2_gene20621, Tp57577_TGAC_v2_gene32041,
Tp57577_TGAC_v2_gene33713, Tp57577_TGAC_v2_gene6213, Tp57577_TGAC_v2_gene21005, Tp57577_TGAC_v2_gene9983, Tp57577_TGAC_v2_gene3725, Tp57577_TGAC_v2_gene30733, Tp57577_TGAC_v2_gene34265, Tp57577_TGAC_v2_gene8272, Tp57577_TGAC_v2_gene27113, Tp57577_TGAC_v2_gene14091, Tp57577_TGAC_v2_gene5254, Tp57577_TGAC_v2_gene11347, Tp57577_TGAC_v2_gene15247, Tp57577_TGAC_v2_gene11363, Tp57577_TGAC_v2_gene37777, Tp57577_TGAC_v2_gene6259, Tp57577_TGAC_v2_gene19455, Tp57577_TGAC_v2_gene10422, Tp57577_TGAC_v2_gene6833, Tp57577_TGAC_v2_gene31318, Tp57577_TGAC_v2_gene14809, Tp57577_TGAC_v2_gene37505, Tp57577_TGAC_v2_gene6752, Tp57577_TGAC_v2_gene7397, Tp57577_TGAC_v2_gene12964,
Tp57577_TGAC_v2_gene38769, Tp57577_TGAC_v2_gene10408, Tp57577_TGAC_v2_gene23391, Tp57577_TGAC_v2_gene5741, Tp57577_TGAC_v2_gene37533, Tp57577_TGAC_v2_gene10640, Tp57577_TGAC_v2_gene1133, Tp57577_TGAC_v2_gene40353, Tp57577_TGAC_v2_gene14857, Tp57577_TGAC_v2_gene35511, Tp57577_TGAC_v2_gene17762, Tp57577_TGAC_v2_gene12025, Tp57577_TGAC_v2_gene33460, Tp57577_TGAC_v2_gene5549, Tp57577_TGAC_v2_gene23467, Tp57577_TGAC_v2_gene12473, Tp57577_TGAC_v2_gene14420, Tp57577_TGAC_v2_gene40749, Tp57577_TGAC_v2_gene36209, Tp57577_TGAC_v2_gene37547, Tp57577_TGAC_v2_gene28297, Tp57577_TGAC_v2_gene5338, Tp57577_TGAC_v2_gene15278, Tp57577_TGAC_v2_gene15060, Tp57577_TGAC_v2_gene3286,
Tp57577_TGAC_v2_gene17733, Tp57577_TGAC_v2_gene26468, Tp57577_TGAC_v2_gene11634, Tp57577_TGAC_v2_gene26391, Tp57577_TGAC_v2_gene2818, Tp57577_TGAC_v2_gene3432, Tp57577_TGAC_v2_gene8285, Tp57577_TGAC_v2_gene14467, Tp57577_TGAC_v2_gene11821, Tp57577_TGAC_v2_gene8911, Tp57577_TGAC_v2_gene23325, Tp57577_TGAC_v2_gene31541, Tp57577_TGAC_v2_gene36971, Tp57577_TGAC_v2_gene13713, Tp57577_TGAC_v2_gene18865, Tp57577_TGAC_v2_gene16617, Tp57577_TGAC_v2_gene38273, Tp57577_TGAC_v2_gene5648, Tp57577_TGAC_v2_gene38166, Tp57577_TGAC_v2_gene5842, Tp57577_TGAC_v2_gene30617, Tp57577_TGAC_v2_gene8087, Tp57577_TGAC_v2_gene3488, Tp57577_TGAC_v2_gene31118, Tp57577_TGAC_v2_gene39494,
Tp57577_TGAC_v2_gene23453, Tp57577_TGAC_v2_gene35655, Tp57577_TGAC_v2_gene32715, Tp57577_TGAC_v2_gene27902, Tp57577_TGAC_v2_gene20622, Tp57577_TGAC_v2_gene30062, Tp57577_TGAC_v2_gene11457, Tp57577_TGAC_v2_gene31823, Tp57577_TGAC_v2_gene7708, Tp57577_TGAC_v2_gene25987, Tp57577_TGAC_v2_gene20046, Tp57577_TGAC_v2_gene18413, Tp57577_TGAC_v2_gene23749, Tp57577_TGAC_v2_gene30267, Tp57577_TGAC_v2_gene3335, Tp57577_TGAC_v2_gene11815, Tp57577_TGAC_v2_gene5609, Tp57577_TGAC_v2_gene10371, Tp57577_TGAC_v2_gene29504, Tp57577_TGAC_v2_gene36428, Tp57577_TGAC_v2_gene29560, Tp57577_TGAC_v2_gene8611, Tp57577_TGAC_v2_gene9584, Tp57577_TGAC_v2_gene17820, Tp57577_TGAC_v2_gene18077,
Tp57577_TGAC_v2_gene10365, Tp57577_TGAC_v2_gene14272, Tp57577_TGAC_v2_gene7798, Tp57577_TGAC_v2_gene36393, Tp57577_TGAC_v2_gene35871, Tp57577_TGAC_v2_gene24150, Tp57577_TGAC_v2_gene17513, Tp57577_TGAC_v2_gene23633, Tp57577_TGAC_v2_gene2094, Tp57577_TGAC_v2_gene20866, Tp57577_TGAC_v2_gene8704, Tp57577_TGAC_v2_gene7505, Tp57577_TGAC_v2_gene2222, Tp57577_TGAC_v2_gene23229, Tp57577_TGAC_v2_gene34705, Tp57577_TGAC_v2_gene31650, Tp57577_TGAC_v2_gene36890, Tp57577_TGAC_v2_gene37470, Tp57577_TGAC_v2_gene38231, Tp57577_TGAC_v2_gene31919, Tp57577_TGAC_v2_gene5519, Tp57577_TGAC_v2_gene39931, Tp57577_TGAC_v2_gene32164, Tp57577_TGAC_v2_gene8815, Tp57577_TGAC_v2_gene38099,
Tp57577_TGAC_v2_gene4160, Tp57577_TGAC_v2_gene24597, Tp57577_TGAC_v2_gene5969, Tp57577_TGAC_v2_gene2523, Tp57577_TGAC_v2_gene37951, Tp57577_TGAC_v2_gene27667, Tp57577_TGAC_v2_gene4862, Tp57577_TGAC_v2_gene34282, Tp57577_TGAC_v2_gene12203, Tp57577_TGAC_v2_gene9603, Tp57577_TGAC_v2_gene40865, Tp57577_TGAC_v2_gene40445, Tp57577_TGAC_v2_gene31640, Tp57577_TGAC_v2_gene12767, Tp57577_TGAC_v2_gene34010, Tp57577_TGAC_v2_gene12136, Tp57577_TGAC_v2_gene11324, Tp57577_TGAC_v2_gene20572, Tp57577_TGAC_v2_gene17560, Tp57577_TGAC_v2_gene22789, Tp57577_TGAC_v2_gene37830, Tp57577_TGAC_v2_gene1648, Tp57577_TGAC_v2_gene29999, Tp57577_TGAC_v2_gene10476, Tp57577_TGAC_v2_gene5674,
Tp57577_TGAC_v2_gene23590, Tp57577_TGAC_v2_gene34047, Tp57577_TGAC_v2_gene14797, Tp57577_TGAC_v2_gene19992, Tp57577_TGAC_v2_gene20684, Tp57577_TGAC_v2_gene34549, Tp57577_TGAC_v2_gene10676, Tp57577_TGAC_v2_gene26628, Tp57577_TGAC_v2_gene25698, Tp57577_TGAC_v2_gene30599, Tp57577_TGAC_v2_gene27430, Tp57577_TGAC_v2_gene31202, Tp57577_TGAC_v2_gene32839, Tp57577_TGAC_v2_gene28235, Tp57577_TGAC_v2_gene3132, Tp57577_TGAC_v2_gene27900, Tp57577_TGAC_v2_gene35096, Tp57577_TGAC_v2_gene2610, Tp57577_TGAC_v2_gene8097, Tp57577_TGAC_v2_gene23378, Tp57577_TGAC_v2_gene21363, Tp57577_TGAC_v2_gene5517, Tp57577_TGAC_v2_gene17499, Tp57577_TGAC_v2_gene5489, Tp57577_TGAC_v2_gene39840,
Tp57577_TGAC_v2_gene38032, Tp57577_TGAC_v2_gene37638, Tp57577_TGAC_v2_gene17117, Tp57577_TGAC_v2_gene20956, Tp57577_TGAC_v2_gene8749, Tp57577_TGAC_v2_gene32490, Tp57577_TGAC_v2_gene6916, Tp57577_TGAC_v2_gene38640, Tp57577_TGAC_v2_gene2358, Tp57577_TGAC_v2_gene40266, Tp57577_TGAC_v2_gene8015, Tp57577_TGAC_v2_gene39350, Tp57577_TGAC_v2_gene11602, Tp57577_TGAC_v2_gene9170, Tp57577_TGAC_v2_gene4613, Tp57577_TGAC_v2_gene20281, Tp57577_TGAC_v2_gene7118, Tp57577_TGAC_v2_gene2175, Tp57577_TGAC_v2_gene18236, Tp57577_TGAC_v2_gene34004, Tp57577_TGAC_v2_gene7642, Tp57577_TGAC_v2_gene32584, Tp57577_TGAC_v2_gene22542, Tp57577_TGAC_v2_gene36096, Tp57577_TGAC_v2_gene12444,
Tp57577_TGAC_v2_gene20553, Tp57577_TGAC_v2_gene3233, Tp57577_TGAC_v2_gene1371, Tp57577_TGAC_v2_gene17907, Tp57577_TGAC_v2_gene23508, Tp57577_TGAC_v2_gene4309, Tp57577_TGAC_v2_gene11869, Tp57577_TGAC_v2_gene13351, Tp57577_TGAC_v2_gene36258, Tp57577_TGAC_v2_gene37494, Tp57577_TGAC_v2_gene16438, Tp57577_TGAC_v2_gene2417, Tp57577_TGAC_v2_gene2345, Tp57577_TGAC_v2_gene5059, Tp57577_TGAC_v2_gene2593, Tp57577_TGAC_v2_gene6016, Tp57577_TGAC_v2_gene1263, Tp57577_TGAC_v2_gene16455, Tp57577_TGAC_v2_gene13619, Tp57577_TGAC_v2_gene20657, Tp57577_TGAC_v2_gene1645, Tp57577_TGAC_v2_gene38978, Tp57577_TGAC_v2_gene26921, Tp57577_TGAC_v2_gene2369, Tp57577_TGAC_v2_gene19150,
Tp57577_TGAC_v2_gene11684, Tp57577_TGAC_v2_gene22276, Tp57577_TGAC_v2_gene4022, Tp57577_TGAC_v2_gene14336, Tp57577_TGAC_v2_gene14314, Tp57577_TGAC_v2_gene29702, Tp57577_TGAC_v2_gene13146, Tp57577_TGAC_v2_gene735, Tp57577_TGAC_v2_gene15245, Tp57577_TGAC_v2_gene19724, Tp57577_TGAC_v2_gene1627, Tp57577_TGAC_v2_gene1256, Tp57577_TGAC_v2_gene30643, Tp57577_TGAC_v2_gene38797, Tp57577_TGAC_v2_gene16213, Tp57577_TGAC_v2_gene17365, Tp57577_TGAC_v2_gene38823, Tp57577_TGAC_v2_gene13008, Tp57577_TGAC_v2_gene16794, Tp57577_TGAC_v2_gene17279, Tp57577_TGAC_v2_gene18386, Tp57577_TGAC_v2_gene7604, Tp57577_TGAC_v2_gene25330, Tp57577_TGAC_v2_gene25317, Tp57577_TGAC_v2_gene15941,
Tp57577_TGAC_v2_gene19952, Tp57577_TGAC_v2_gene35544, Tp57577_TGAC_v2_gene2596, Tp57577_TGAC_v2_gene16667, Tp57577_TGAC_v2_gene29315, Tp57577_TGAC_v2_gene7210, Tp57577_TGAC_v2_gene18886, Tp57577_TGAC_v2_gene10072, Tp57577_TGAC_v2_gene18067, Tp57577_TGAC_v2_gene11416, Tp57577_TGAC_v2_gene2109, Tp57577_TGAC_v2_gene13774, Tp57577_TGAC_v2_gene35490, Tp57577_TGAC_v2_gene3603, Tp57577_TGAC_v2_gene38639, Tp57577_TGAC_v2_gene17100, Tp57577_TGAC_v2_gene22141, Tp57577_TGAC_v2_gene18703, Tp57577_TGAC_v2_gene24286, Tp57577_TGAC_v2_gene24331, Tp57577_TGAC_v2_gene28212, Tp57577_TGAC_v2_gene14791, Tp57577_TGAC_v2_gene7791, Tp57577_TGAC_v2_gene37761, Tp57577_TGAC_v2_gene18968,
Tp57577_TGAC_v2_gene20149, Tp57577_TGAC_v2_gene28553, Tp57577_TGAC_v2_gene2683, Tp57577_TGAC_v2_gene25375, Tp57577_TGAC_v2_gene5525, Tp57577_TGAC_v2_gene1692, Tp57577_TGAC_v2_gene9558, Tp57577_TGAC_v2_gene28201, Tp57577_TGAC_v2_gene18998, Tp57577_TGAC_v2_gene36344, Tp57577_TGAC_v2_gene18636, Tp57577_TGAC_v2_gene40575, Tp57577_TGAC_v2_gene29975, Tp57577_TGAC_v2_gene3839, Tp57577_TGAC_v2_gene8327, Tp57577_TGAC_v2_gene28168, Tp57577_TGAC_v2_gene3556, Tp57577_TGAC_v2_gene3654, Tp57577_TGAC_v2_gene17285, Tp57577_TGAC_v2_gene24003, Tp57577_TGAC_v2_gene9838, Tp57577_TGAC_v2_gene26500, Tp57577_TGAC_v2_gene4994, Tp57577_TGAC_v2_gene30567, Tp57577_TGAC_v2_gene29151,
Tp57577_TGAC_v2_gene27147, Tp57577_TGAC_v2_gene10313, Tp57577_TGAC_v2_gene3300, Tp57577_TGAC_v2_gene28403, Tp57577_TGAC_v2_gene13878, Tp57577_TGAC_v2_gene23179, Tp57577_TGAC_v2_gene29263, Tp57577_TGAC_v2_gene24473, Tp57577_TGAC_v2_gene10110, Tp57577_TGAC_v2_gene25492, Tp57577_TGAC_v2_gene39873, Tp57577_TGAC_v2_gene3240, Tp57577_TGAC_v2_gene14589, Tp57577_TGAC_v2_gene40440, Tp57577_TGAC_v2_gene38341, Tp57577_TGAC_v2_gene1228, Tp57577_TGAC_v2_gene40471, Tp57577_TGAC_v2_gene3756
